Organism: Leucothrix pacifica. Proteins placed by automatic annotation (unreviewed entries).

Member: UDP-glucose 4-epimerase (EC 5.1.3.2). Genes: galE (DKW60_07635, A0A317CQN5)
  UDP-alpha-D-glucose = UDP-alpha-D-galactose [RHEA:22168]

Pathway: galactose metabolism (carbohydrate metabolism) in Leucothrix pacifica.
